# Gas6
Organism: Rattus norvegicus (translated from human by orthology)
Identifier: Q63772
Protein name: Growth arrest-specific protein 6

Regulation collected from pathway and interaction resources:
- Axl acts on Gas6 [CellCall, DOMINO, HINT, HPMR, HPRD, InnateDB, KEGG, Lit-BM-17, PhosphoPoint, SPIKE; PMID 16362042, 12218057, 25242553, 27893463, 32707033, 7854420, 8939948, 8621659]
- Tyro3 acts on Gas6 [BioGRID, HINT, HPMR, HPRD, InnateDB, KEGG, PhosphoPoint; PMID 8621659, 8939948, 7867073]
- Mertk (Tyrosine-protein kinase Mer) acts on Gas6 [HINT, HPMR, HPRD, InnateDB, KEGG, PhosphoPoint; PMID 8939948, 9160883]
- A0A8I6AAB6 activates Gas6 [SIGNOR; PMID 31226734]
- A0A0G2JSI8 induces transcription of Gas6 [ExTRI, GEREDB, GOA, HTRIdb; PMID 20048160, 20610535]
- Nfia represses transcription of Gas6 [SIGNOR; PMID 31838646]
- Nfix represses transcription of Gas6 [SIGNOR; PMID 31838646]